Fatty acid degradation in Yarrowia lipolytica CLIB122
Subsystem of eciYali (ecModels, model), a genome-scale metabolic model of Yarrowia lipolytica CLIB122. It holds 157 reactions and 18 genes.

reaction | equation | compartment | EC | gene rule | PMID
acetyl-CoA C-acyltransferase (palmitoyl-CoA) (No1) | 3-oxooctadecanoyl-CoA [peroxisome] + coenzyme A [peroxisome] + 1.8769e-05 prot_Q05493 [cytoplasm] → acetyl-CoA [peroxisome] + palmitoyl-CoA [peroxisome] | several | - | YALI0E18568g | -
fatty-acid--CoA ligase (hexadecanoate) (reversible) | AMP + palmitoyl-CoA + diphosphate → ATP + coenzyme A + palmitate | peroxisome | 6.2.1.3 | YALI0E16016g | -
fatty-acid--CoA ligase (hexadecanoate) | ATP + coenzyme A + palmitate → AMP + palmitoyl-CoA + diphosphate | peroxisome | 6.2.1.3 | YALI0E16016g | -
acyl-CoA oxidase (hexadecanoyl-CoA) (No1) | oxygen [peroxisome] + palmitoyl-CoA [peroxisome] + 3.5613e-06 prot_O74936 [cytoplasm] → hexadec-2-enoyl-CoA [peroxisome] + hydrogen peroxide [peroxisome] | several | - | YALI0D24750g | -
acetyl-CoA C-acyltransferase (tetracosanoyl-CoA) (No1) | 3-oxohexacosanoyl-CoA [peroxisome] + coenzyme A [peroxisome] + 1.8769e-05 prot_Q05493 [cytoplasm] → acetyl-CoA [peroxisome] + tetracosanoyl-CoA [peroxisome] | several | - | YALI0E18568g | -
acyl-CoA oxidase (tetracosanoyl-CoA) (arm) | oxygen + tetracosanoyl-CoA → pmet_y002241 | peroxisome | - | YALI0E32835g or YALI0E06567g or YALI0D24750g or YALI0C23859g or YALI0E27654g or YALI0F10857g | -
acyl-CoA oxidase (tetracosanoyl-CoA) (No1) | 3.2337e-05 prot_O74934 [cytoplasm] + pmet_y002241 [peroxisome] → hydrogen peroxide [peroxisome] + trans-tetracos-2-enoyl-CoA [peroxisome] | several | - | YALI0E32835g | -
acyl-CoA oxidase (tetracosanoyl-CoA) (No2) | 3.2337e-05 prot_O74936 [cytoplasm] + pmet_y002241 [peroxisome] → hydrogen peroxide [peroxisome] + trans-tetracos-2-enoyl-CoA [peroxisome] | several | - | YALI0D24750g | -
acyl-CoA oxidase (tetracosanoyl-CoA) (No3) | 3.2337e-05 prot_O74935 [cytoplasm] + pmet_y002241 [peroxisome] → hydrogen peroxide [peroxisome] + trans-tetracos-2-enoyl-CoA [peroxisome] | several | - | - | -
acetyl-CoA C-acyltransferase (myristoyl-CoA) (No1) | 3-oxopalmitoyl-CoA [peroxisome] + coenzyme A [peroxisome] + 1.8769e-05 prot_Q05493 [cytoplasm] → acetyl-CoA [peroxisome] + myristoyl-CoA [peroxisome] | several | - | YALI0E18568g | -
fatty-acid--CoA ligase (tetradecanoate) (reversible) | AMP + myristoyl-CoA + diphosphate → ATP + coenzyme A + myristate | peroxisome | 6.2.1.3 | YALI0E16016g | -
fatty-acid--CoA ligase (tetradecanoate) | ATP + coenzyme A + myristate → AMP + myristoyl-CoA + diphosphate | peroxisome | 6.2.1.3 | YALI0E16016g | -
acyl-CoA oxidase (tetradecanoyl-CoA) (No1) | myristoyl-CoA [peroxisome] + oxygen [peroxisome] + 3.2337e-05 prot_O74936 [cytoplasm] → hydrogen peroxide [peroxisome] + trans-tetradec-2-enoyl-CoA [peroxisome] | several | - | YALI0D24750g | -
acetyl-CoA C-acetyltransferase (No1) | 2 acetyl-CoA + 3.0864e-07 prot_Q6L8K7 → acetoacetyl-CoA + coenzyme A | cytoplasm | - | YALI0E11099g | -
acetyl-CoA C-acetyltransferase (No1) | 2 acetyl-CoA [mitochondrion] + 3.0864e-07 prot_Q6L8K7 [cytoplasm] → acetoacetyl-CoA [mitochondrion] + coenzyme A [mitochondrion] | several | - | YALI0E11099g | -
acetyl-CoA C-acyltransferase (lauroyl-CoA) (No1) | 3-oxotetradecanoyl-CoA [peroxisome] + coenzyme A [peroxisome] + 1.8769e-05 prot_Q05493 [cytoplasm] → acetyl-CoA [peroxisome] + lauroyl-CoA [peroxisome] | several | - | YALI0E18568g | -
fatty-acid--CoA ligase (dodecanoate) (reversible) | AMP + lauroyl-CoA + diphosphate → ATP + coenzyme A + laurate | peroxisome | 6.2.1.3 | YALI0E16016g | -
fatty-acid--CoA ligase (dodecanoate) | ATP + coenzyme A + laurate → AMP + lauroyl-CoA + diphosphate | peroxisome | 6.2.1.3 | YALI0E16016g | -
acyl-CoA oxidase (dodecanoyl-CoA) (No1) | lauroyl-CoA [peroxisome] + oxygen [peroxisome] + 3.2337e-05 prot_O74936 [cytoplasm] → hydrogen peroxide [peroxisome] + trans-dodec-2-enoyl-CoA [peroxisome] | several | - | YALI0D24750g | -
acetyl-CoA C-acyltransferase (octanoyl-CoA) (No1) | 3-oxodecanoyl-CoA [peroxisome] + coenzyme A [peroxisome] + 1.8769e-05 prot_Q05493 [cytoplasm] → acetyl-CoA [peroxisome] + octanoyl-CoA [peroxisome] | several | - | YALI0E18568g | -
fatty-acid--CoA ligase (octanoate) (reversible) | AMP + octanoyl-CoA + diphosphate → ATP + coenzyme A + octanoate | peroxisome | 6.2.1.3 | YALI0E16016g | -
fatty-acid--CoA ligase (octanoate) | ATP + coenzyme A + octanoate → AMP + octanoyl-CoA + diphosphate | peroxisome | 6.2.1.3 | YALI0E16016g | -
acyl-CoA oxidase (octanoyl-CoA) (No1) | octanoyl-CoA [peroxisome] + oxygen [peroxisome] + 8.0051e-05 prot_O74936 [cytoplasm] → hydrogen peroxide [peroxisome] + trans-oct-2-enoyl-CoA [peroxisome] | several | - | YALI0D24750g | -
acetyl-CoA C-acyltransferase (decanoyl-CoA) (No1) | 3-oxolauroyl-CoA [peroxisome] + coenzyme A [peroxisome] + 1.8769e-05 prot_Q05493 [cytoplasm] → acetyl-CoA [peroxisome] + decanoyl-CoA [peroxisome] | several | - | YALI0E18568g | -
fatty-acid--CoA ligase (decanoate) (reversible) | AMP + decanoyl-CoA + diphosphate → ATP + coenzyme A + decanoate | peroxisome | 6.2.1.3 | YALI0E16016g | -
fatty-acid--CoA ligase (decanoate) | ATP + coenzyme A + decanoate → AMP + decanoyl-CoA + diphosphate | peroxisome | 6.2.1.3 | YALI0E16016g | -
acyl-CoA oxidase (decanoyl-CoA) (No1) | decanoyl-CoA [peroxisome] + oxygen [peroxisome] + 0.00018155 prot_O74936 [cytoplasm] → hydrogen peroxide [peroxisome] + trans-dec-2-enoyl-CoA [peroxisome] | several | - | YALI0D24750g | -
acyl-CoA oxidase (hexacosanoyl-CoA) (No1) | hexacosanoyl-CoA [peroxisome] + oxygen [peroxisome] + 3.2337e-05 prot_O74936 [cytoplasm] → hydrogen peroxide [peroxisome] + trans-hexacos-2-enoyl-CoA [peroxisome] | several | - | YALI0D24750g | -
mitochondrial alcohol dehydrogenase (No1) | acetaldehyde [mitochondrion] + H+ [mitochondrion] + NADH [mitochondrion] + 9.8155e-07 prot_F2Z678 [cytoplasm] → ethanol [mitochondrion] + NAD [mitochondrion] | several | - | - | -
aldehyde dehydrogenase (2-methylbutanol, NAD) (No1) | 2-methylbutanal + H+ + NADH + 3.1281e-05 prot_F2Z678 → 2-methylbutanol + NAD | cytoplasm | - | - | -
aldehyde dehydrogenase (2-methylbutanol, NAD) (No1) | 2-methylbutanal [mitochondrion] + H+ [mitochondrion] + NADH [mitochondrion] + 3.1281e-05 prot_F2Z678 [cytoplasm] → 2-methylbutanol [mitochondrion] + NAD [mitochondrion] | several | - | - | -
aldehyde dehydrogenase (2-phenylethanol, NAD) (No1) | H+ + NADH + phenylacetaldehyde + 3.1281e-05 prot_F2Z678 → 2-phenylethanol + NAD | cytoplasm | - | - | -
aldehyde dehydrogenase (2-phenylethanol, NAD) (No1) | H+ [mitochondrion] + NADH [mitochondrion] + phenylacetaldehyde [mitochondrion] + 3.1281e-05 prot_F2Z678 [cytoplasm] → 2-phenylethanol [mitochondrion] + NAD [mitochondrion] | several | - | - | -
aldehyde dehydrogenase (acetylaldehyde, NAD) (arm) | acetaldehyde + H2O + NAD → pmet_y000174 | mitochondrion | - | YALI0C03025g or YALI0D07942g or YALI0E00264g or YALI0F04444g | -
aldehyde dehydrogenase (acetylaldehyde, NAD) (No1) | 1.41e-05 prot_Q6CD79 [cytoplasm] + pmet_y000174 [mitochondrion] → acetate [mitochondrion] + 2 H+ [mitochondrion] + NADH [mitochondrion] | several | - | YALI0C03025g | -
aldehyde dehydrogenase (acetylaldehyde, NAD) (No2) | 7.7375e-06 prot_Q6C9V7 [cytoplasm] + pmet_y000174 [mitochondrion] → acetate [mitochondrion] + 2 H+ [mitochondrion] + NADH [mitochondrion] | several | - | YALI0D07942g | -
aldehyde dehydrogenase (acetylaldehyde, NAD) (No3) | 1.41e-05 prot_Q6C7J6 [cytoplasm] + pmet_y000174 [mitochondrion] → acetate [mitochondrion] + 2 H+ [mitochondrion] + NADH [mitochondrion] | several | - | YALI0E00264g | -
aldehyde dehydrogenase (acetylaldehyde, NAD) (No4) | 7.7375e-06 prot_Q6C2W9 [cytoplasm] + pmet_y000174 [mitochondrion] → acetate [mitochondrion] + 2 H+ [mitochondrion] + NADH [mitochondrion] | several | - | YALI0F04444g | -
aldehyde dehydrogenase (acetylaldehyde, NADP) (arm) | acetaldehyde + H2O + NADP(+) → pmet_y000175 | mitochondrion | - | YALI0C03025g or YALI0D07942g or YALI0E00264g or YALI0F04444g | -
aldehyde dehydrogenase (acetylaldehyde, NADP) (No1) | 1.41e-05 prot_Q6CD79 [cytoplasm] + pmet_y000175 [mitochondrion] → acetate [mitochondrion] + 2 H+ [mitochondrion] + NADPH [mitochondrion] | several | - | YALI0C03025g | -
aldehyde dehydrogenase (acetylaldehyde, NADP) (No2) | 7.7375e-06 prot_Q6C9V7 [cytoplasm] + pmet_y000175 [mitochondrion] → acetate [mitochondrion] + 2 H+ [mitochondrion] + NADPH [mitochondrion] | several | - | YALI0D07942g | -
aldehyde dehydrogenase (acetylaldehyde, NADP) (No3) | 1.41e-05 prot_Q6C7J6 [cytoplasm] + pmet_y000175 [mitochondrion] → acetate [mitochondrion] + 2 H+ [mitochondrion] + NADPH [mitochondrion] | several | - | YALI0E00264g | -
aldehyde dehydrogenase (acetylaldehyde, NADP) (No4) | 7.7375e-06 prot_Q6C2W9 [cytoplasm] + pmet_y000175 [mitochondrion] → acetate [mitochondrion] + 2 H+ [mitochondrion] + NADPH [mitochondrion] | several | - | YALI0F04444g | -
aldehyde dehydrogenase (indole-3-acetaldehyde, NAD) (arm) | H2O + indol-3-ylacetaldehyde + NAD → pmet_y000176 | mitochondrion | - | YALI0C03025g or YALI0D07942g or YALI0E00264g or YALI0F04444g | -
aldehyde dehydrogenase (indole-3-acetaldehyde, NAD) (No1) | 4.1152e-06 prot_Q6CD79 [cytoplasm] + pmet_y000176 [mitochondrion] → 2 H+ [mitochondrion] + indole-3-acetate [mitochondrion] + NADH [mitochondrion] | several | - | YALI0C03025g | -
aldehyde dehydrogenase (indole-3-acetaldehyde, NAD) (No2) | 5.2411e-06 prot_Q6C9V7 [cytoplasm] + pmet_y000176 [mitochondrion] → 2 H+ [mitochondrion] + indole-3-acetate [mitochondrion] + NADH [mitochondrion] | several | - | YALI0D07942g | -
aldehyde dehydrogenase (indole-3-acetaldehyde, NAD) (No3) | 4.1152e-06 prot_Q6C7J6 [cytoplasm] + pmet_y000176 [mitochondrion] → 2 H+ [mitochondrion] + indole-3-acetate [mitochondrion] + NADH [mitochondrion] | several | - | YALI0E00264g | -
aldehyde dehydrogenase (indole-3-acetaldehyde, NAD) (No4) | 5.2411e-06 prot_Q6C2W9 [cytoplasm] + pmet_y000176 [mitochondrion] → 2 H+ [mitochondrion] + indole-3-acetate [mitochondrion] + NADH [mitochondrion] | several | - | YALI0F04444g | -
aldehyde dehydrogenase (indole-3-acetaldehyde, NADP) (arm) | H2O + indol-3-ylacetaldehyde + NADP(+) → pmet_y000177 | cytoplasm | - | YALI0C03025g or YALI0D07942g or YALI0E00264g or YALI0F04444g | -
aldehyde dehydrogenase (indole-3-acetaldehyde, NADP) (No1) | 4.1152e-06 prot_Q6CD79 + pmet_y000177 → 2 H+ + indole-3-acetate + NADPH | cytoplasm | - | YALI0C03025g | -
aldehyde dehydrogenase (indole-3-acetaldehyde, NADP) (No2) | 5.2411e-06 prot_Q6C9V7 + pmet_y000177 → 2 H+ + indole-3-acetate + NADPH | cytoplasm | - | YALI0D07942g | -
aldehyde dehydrogenase (indole-3-acetaldehyde, NADP) (No3) | 4.1152e-06 prot_Q6C7J6 + pmet_y000177 → 2 H+ + indole-3-acetate + NADPH | cytoplasm | - | YALI0E00264g | -
aldehyde dehydrogenase (indole-3-acetaldehyde, NADP) (No4) | 5.2411e-06 prot_Q6C2W9 + pmet_y000177 → 2 H+ + indole-3-acetate + NADPH | cytoplasm | - | YALI0F04444g | -
aldehyde dehydrogenase (indole-3-acetaldehyde, NADP) (arm) | H2O + indol-3-ylacetaldehyde + NADP(+) → pmet_y000178 | mitochondrion | - | YALI0C03025g or YALI0D07942g or YALI0E00264g or YALI0F04444g | -
aldehyde dehydrogenase (indole-3-acetaldehyde, NADP) (No1) | 4.1152e-06 prot_Q6CD79 [cytoplasm] + pmet_y000178 [mitochondrion] → 2 H+ [mitochondrion] + indole-3-acetate [mitochondrion] + NADPH [mitochondrion] | several | - | YALI0C03025g | -
aldehyde dehydrogenase (indole-3-acetaldehyde, NADP) (No2) | 5.2411e-06 prot_Q6C9V7 [cytoplasm] + pmet_y000178 [mitochondrion] → 2 H+ [mitochondrion] + indole-3-acetate [mitochondrion] + NADPH [mitochondrion] | several | - | YALI0D07942g | -
aldehyde dehydrogenase (indole-3-acetaldehyde, NADP) (No3) | 4.1152e-06 prot_Q6C7J6 [cytoplasm] + pmet_y000178 [mitochondrion] → 2 H+ [mitochondrion] + indole-3-acetate [mitochondrion] + NADPH [mitochondrion] | several | - | YALI0E00264g | -
aldehyde dehydrogenase (indole-3-acetaldehyde, NADP) (No4) | 5.2411e-06 prot_Q6C2W9 [cytoplasm] + pmet_y000178 [mitochondrion] → 2 H+ [mitochondrion] + indole-3-acetate [mitochondrion] + NADPH [mitochondrion] | several | - | YALI0F04444g | -
aldehyde dehydrogenase (isoamyl alcohol, NAD) (No1) | 3-methylbutanal + H+ + NADH + 3.1281e-05 prot_F2Z678 → isoamylol + NAD | cytoplasm | - | - | -
aldehyde dehydrogenase (isoamyl alcohol, NAD) (No1) | 3-methylbutanal [mitochondrion] + H+ [mitochondrion] + NADH [mitochondrion] + 3.1281e-05 prot_F2Z678 [cytoplasm] → isoamylol [mitochondrion] + NAD [mitochondrion] | several | - | - | -
aldehyde dehydrogenase (isobutyl alcohol, NAD) (No1) | H+ + isobutyraldehyde + NADH + 3.1281e-05 prot_F2Z678 → isobutanol + NAD | cytoplasm | - | - | -
aldehyde dehydrogenase (isobutyl alcohol, NAD) (No1) | H+ [mitochondrion] + isobutyraldehyde [mitochondrion] + NADH [mitochondrion] + 3.1281e-05 prot_F2Z678 [cytoplasm] → isobutanol [mitochondrion] + NAD [mitochondrion] | several | - | - | -
aldehyde dehydrogenase (tryptophol, NAD) (No1) | H+ + indol-3-ylacetaldehyde + NADH + 3.1281e-05 prot_F2Z678 → NAD + tryptophol | cytoplasm | - | - | -
aldehyde dehydrogenase (tryptophol, NAD) (No1) | H+ [mitochondrion] + indol-3-ylacetaldehyde [mitochondrion] + NADH [mitochondrion] + 3.1281e-05 prot_F2Z678 [cytoplasm] → NAD [mitochondrion] + tryptophol [mitochondrion] | several | - | - | -
Aminobutyraldehyde dehydrogenase (arm) | 4-aminobutanal + H2O + NAD → pmet_y000201 | mitochondrion | - | YALI0C03025g or YALI0D07942g or YALI0E00264g or YALI0F04444g | -
Aminobutyraldehyde dehydrogenase (No1) | 4.1152e-06 prot_Q6CD79 [cytoplasm] + pmet_y000201 [mitochondrion] → gamma-aminobutyrate [mitochondrion] + 2 H+ [mitochondrion] + NADH [mitochondrion] | several | - | YALI0C03025g | -
Aminobutyraldehyde dehydrogenase (No2) | 5.2411e-06 prot_Q6C9V7 [cytoplasm] + pmet_y000201 [mitochondrion] → gamma-aminobutyrate [mitochondrion] + 2 H+ [mitochondrion] + NADH [mitochondrion] | several | - | YALI0D07942g | -
Aminobutyraldehyde dehydrogenase (No3) | 4.1152e-06 prot_Q6C7J6 [cytoplasm] + pmet_y000201 [mitochondrion] → gamma-aminobutyrate [mitochondrion] + 2 H+ [mitochondrion] + NADH [mitochondrion] | several | - | YALI0E00264g | -
Aminobutyraldehyde dehydrogenase (No4) | 5.2411e-06 prot_Q6C2W9 [cytoplasm] + pmet_y000201 [mitochondrion] → gamma-aminobutyrate [mitochondrion] + 2 H+ [mitochondrion] + NADH [mitochondrion] | several | - | YALI0F04444g | -
formaldehyde dehydrogenase (No1) | formaldehyde + glutathione + NAD + 0.00021701 prot_Q6C297 → H+ + NADH + S-formylglutathione | cytoplasm | - | YALI0F09603g | -
acyl-CoA oxidase (palmitoleoyl-CoA) (arm) | oxygen + palmitoleoyl-CoA → pmet_y002242 | peroxisome | - | YALI0E32835g or YALI0E06567g or YALI0D24750g or YALI0C23859g or YALI0E27654g or YALI0F10857g | -
acyl-CoA oxidase (palmitoleoyl-CoA) (No1) | 3.2337e-05 prot_O74934 [cytoplasm] + pmet_y002242 [peroxisome] → hydrogen peroxide [peroxisome] + trans-2,cis-9-hexadecadienoyl-CoA [peroxisome] | several | - | YALI0E32835g | -
acyl-CoA oxidase (palmitoleoyl-CoA) (No2) | 3.2337e-05 prot_O74936 [cytoplasm] + pmet_y002242 [peroxisome] → hydrogen peroxide [peroxisome] + trans-2,cis-9-hexadecadienoyl-CoA [peroxisome] | several | - | YALI0D24750g | -
acyl-CoA oxidase (palmitoleoyl-CoA) (No3) | 3.2337e-05 prot_O74935 [cytoplasm] + pmet_y002242 [peroxisome] → hydrogen peroxide [peroxisome] + trans-2,cis-9-hexadecadienoyl-CoA [peroxisome] | several | - | - | -
acyl-CoA oxidase (oleoyl-CoA) (arm) | oleoyl-CoA + oxygen → pmet_y002245 | peroxisome | - | YALI0E32835g or YALI0E06567g or YALI0D24750g or YALI0C23859g or YALI0E27654g or YALI0F10857g | -
acyl-CoA oxidase (oleoyl-CoA) (No1) | 3.2337e-05 prot_O74934 [cytoplasm] + pmet_y002245 [peroxisome] → hydrogen peroxide [peroxisome] + trans-2,cis-9-octadecadienoyl-CoA [peroxisome] | several | - | YALI0E32835g | -
acyl-CoA oxidase (oleoyl-CoA) (No2) | 3.2337e-05 prot_O74936 [cytoplasm] + pmet_y002245 [peroxisome] → hydrogen peroxide [peroxisome] + trans-2,cis-9-octadecadienoyl-CoA [peroxisome] | several | - | YALI0D24750g | -
acyl-CoA oxidase (oleoyl-CoA) (No3) | 3.2337e-05 prot_O74935 [cytoplasm] + pmet_y002245 [peroxisome] → hydrogen peroxide [peroxisome] + trans-2,cis-9-octadecadienoyl-CoA [peroxisome] | several | - | - | -
acetyl-CoA C-acyltransferase (acetyl-CoA) (No1) | coenzyme A [peroxisome] + acetoacetyl-CoA [peroxisome] + 1.8769e-05 prot_Q05493 [cytoplasm] → 2 acetyl-CoA [peroxisome] | several | - | YALI0E18568g | -
acetyl-CoA C-acyltransferase (butanoyl-CoA) (No1) | coenzyme A [peroxisome] + 3-oxohexanoyl-CoA [peroxisome] + 1.8769e-05 prot_Q05493 [cytoplasm] → acetyl-CoA [peroxisome] + butanoyl-CoA [peroxisome] | several | - | YALI0E18568g | -
acyl-CoA oxidase (butanoyl-CoA) (No1) | oxygen [peroxisome] + butanoyl-CoA [peroxisome] + 3.2337e-05 prot_O74936 [cytoplasm] → hydrogen peroxide [peroxisome] + trans-but-2-enoyl-CoA [peroxisome] | several | - | YALI0D24750g | -
acetyl-CoA C-acyltransferase (hexanoyl-CoA) (No1) | coenzyme A [peroxisome] + 3-oxooctanoyl-CoA [peroxisome] + 1.8769e-05 prot_Q05493 [cytoplasm] → acetyl-CoA [peroxisome] + hexanoyl-CoA [peroxisome] | several | - | YALI0E18568g | -
acyl-CoA oxidase (hexanoyl-CoA) (No1) | oxygen [peroxisome] + hexanoyl-CoA [peroxisome] + 3.2337e-05 prot_O74936 [cytoplasm] → hydrogen peroxide [peroxisome] + trans-hex-2-enoyl-CoA [peroxisome] | several | - | YALI0D24750g | -
acetyl-CoA C-acyltransferase (stearoyl-CoA) (No1) | coenzyme A [peroxisome] + 3-oxoicosanoyl-CoA [peroxisome] + 1.8769e-05 prot_Q05493 [cytoplasm] → acetyl-CoA [peroxisome] + stearoyl-CoA [peroxisome] | several | - | YALI0E18568g | -
acyl-CoA oxidase (octadecanoyl-CoA) (No1) | oxygen [peroxisome] + stearoyl-CoA [peroxisome] + 3.2337e-05 prot_O74936 [cytoplasm] → hydrogen peroxide [peroxisome] + trans-octadec-2-enoyl-CoA [peroxisome] | several | - | YALI0D24750g | -
acetyl-CoA C-acyltransferase (icosanoyl-CoA) (No1) | coenzyme A [peroxisome] + 3-oxodocosanoyl-CoA [peroxisome] + 1.8769e-05 prot_Q05493 [cytoplasm] → acetyl-CoA [peroxisome] + icosanoyl-CoA [peroxisome] | several | - | YALI0E18568g | -
acyl-CoA oxidase (icosanoyl-CoA) (arm) | oxygen + icosanoyl-CoA → pmet_y002239 | peroxisome | - | YALI0E32835g or YALI0E06567g or YALI0D24750g or YALI0C23859g or YALI0E27654g or YALI0F10857g | -
acyl-CoA oxidase (icosanoyl-CoA) (No1) | 3.2337e-05 prot_O74934 [cytoplasm] + pmet_y002239 [peroxisome] → hydrogen peroxide [peroxisome] + trans-icos-2-enoyl-CoA [peroxisome] | several | - | YALI0E32835g | -
acyl-CoA oxidase (icosanoyl-CoA) (No2) | 3.2337e-05 prot_O74936 [cytoplasm] + pmet_y002239 [peroxisome] → hydrogen peroxide [peroxisome] + trans-icos-2-enoyl-CoA [peroxisome] | several | - | YALI0D24750g | -
acyl-CoA oxidase (icosanoyl-CoA) (No3) | 3.2337e-05 prot_O74935 [cytoplasm] + pmet_y002239 [peroxisome] → hydrogen peroxide [peroxisome] + trans-icos-2-enoyl-CoA [peroxisome] | several | - | - | -
acetyl-CoA C-acyltransferase (docosanoyl-CoA) (No1) | coenzyme A [peroxisome] + 3-oxotetracosanoyl-CoA [peroxisome] + 1.8769e-05 prot_Q05493 [cytoplasm] → acetyl-CoA [peroxisome] + docosanoyl-CoA [peroxisome] | several | - | YALI0E18568g | -
acyl-CoA oxidase (docosanoyl-CoA) (arm) | oxygen + docosanoyl-CoA → pmet_y002240 | peroxisome | - | YALI0E32835g or YALI0E06567g or YALI0D24750g or YALI0C23859g or YALI0E27654g or YALI0F10857g | -
acyl-CoA oxidase (docosanoyl-CoA) (No1) | 3.2337e-05 prot_O74934 [cytoplasm] + pmet_y002240 [peroxisome] → hydrogen peroxide [peroxisome] + trans-docos-2-enoyl-CoA [peroxisome] | several | - | YALI0E32835g | -
acyl-CoA oxidase (docosanoyl-CoA) (No2) | 3.2337e-05 prot_O74936 [cytoplasm] + pmet_y002240 [peroxisome] → hydrogen peroxide [peroxisome] + trans-docos-2-enoyl-CoA [peroxisome] | several | - | YALI0D24750g | -
acyl-CoA oxidase (docosanoyl-CoA) (No3) | 3.2337e-05 prot_O74935 [cytoplasm] + pmet_y002240 [peroxisome] → hydrogen peroxide [peroxisome] + trans-docos-2-enoyl-CoA [peroxisome] | several | - | - | -
acetyl-CoA C-acyltransferase (cis-tetradec-7-enoyl-CoA) (No1) | coenzyme A [peroxisome] + 3-oxo-cis-hexadec-9-enoyl-CoA [peroxisome] + 1.8769e-05 prot_Q05493 [cytoplasm] → acetyl-CoA [peroxisome] + cis-tetradec-7-enoyl-CoA [peroxisome] | several | - | YALI0E18568g | -
acyl-CoA oxidase (cis-tetradec-7-enoyl-CoA) (arm) | oxygen + cis-tetradec-7-enoyl-CoA → pmet_y002243 | peroxisome | - | YALI0E32835g or YALI0E06567g or YALI0D24750g or YALI0C23859g or YALI0E27654g or YALI0F10857g | -
acyl-CoA oxidase (cis-tetradec-7-enoyl-CoA) (No1) | 3.2337e-05 prot_O74934 [cytoplasm] + pmet_y002243 [peroxisome] → hydrogen peroxide [peroxisome] + trans-2,cis-7-tetradecadienoyl-CoA [peroxisome] | several | - | YALI0E32835g | -
acyl-CoA oxidase (cis-tetradec-7-enoyl-CoA) (No2) | 3.2337e-05 prot_O74936 [cytoplasm] + pmet_y002243 [peroxisome] → hydrogen peroxide [peroxisome] + trans-2,cis-7-tetradecadienoyl-CoA [peroxisome] | several | - | YALI0D24750g | -
acyl-CoA oxidase (cis-tetradec-7-enoyl-CoA) (No3) | 3.2337e-05 prot_O74935 [cytoplasm] + pmet_y002243 [peroxisome] → hydrogen peroxide [peroxisome] + trans-2,cis-7-tetradecadienoyl-CoA [peroxisome] | several | - | - | -
acetyl-CoA C-acyltransferase (cis-dodec-5-enoyl-CoA) (No1) | coenzyme A [peroxisome] + 3-oxo-cis-tetradec-7-enoyl-CoA [peroxisome] + 1.8769e-05 prot_Q05493 [cytoplasm] → acetyl-CoA [peroxisome] + cis-dodec-5-enoyl-CoA [peroxisome] | several | - | YALI0E18568g | -
acyl-CoA oxidase (cis-dodec-5-enoyl-CoA) (arm) | oxygen + cis-dodec-5-enoyl-CoA → pmet_y002244 | peroxisome | - | YALI0E32835g or YALI0E06567g or YALI0D24750g or YALI0C23859g or YALI0E27654g or YALI0F10857g | -
acyl-CoA oxidase (cis-dodec-5-enoyl-CoA) (No1) | 3.2337e-05 prot_O74934 [cytoplasm] + pmet_y002244 [peroxisome] → hydrogen peroxide [peroxisome] + trans-2,cis-5-dodecadienoyl-CoA [peroxisome] | several | - | YALI0E32835g | -
acyl-CoA oxidase (cis-dodec-5-enoyl-CoA) (No2) | 3.2337e-05 prot_O74936 [cytoplasm] + pmet_y002244 [peroxisome] → hydrogen peroxide [peroxisome] + trans-2,cis-5-dodecadienoyl-CoA [peroxisome] | several | - | YALI0D24750g | -
acyl-CoA oxidase (cis-dodec-5-enoyl-CoA) (No3) | 3.2337e-05 prot_O74935 [cytoplasm] + pmet_y002244 [peroxisome] → hydrogen peroxide [peroxisome] + trans-2,cis-5-dodecadienoyl-CoA [peroxisome] | several | - | - | -
acetyl-CoA C-acyltransferase (cis-dec-3-enoyl-CoA) (No1) | coenzyme A [peroxisome] + 3-oxo-cis-dodec-5-enoyl-CoA [peroxisome] + 1.8769e-05 prot_Q05493 [cytoplasm] → acetyl-CoA [peroxisome] + cis-dec-3-enoyl-CoA [peroxisome] | several | - | YALI0E18568g | -
acetyl-CoA C-acyltransferase (cis-hexadec-7-enoyl-CoA) (No1) | coenzyme A [peroxisome] + 3-oxo-cis-octadec-9-enoyl-CoA [peroxisome] + 1.8769e-05 prot_Q05493 [cytoplasm] → acetyl-CoA [peroxisome] + cis-hexadec-7-enoyl-CoA [peroxisome] | several | - | YALI0E18568g | -
acyl-CoA oxidase (cis-hexadec-7-enoyl-CoA) (arm) | oxygen + cis-hexadec-7-enoyl-CoA → pmet_y002246 | peroxisome | - | YALI0E32835g or YALI0E06567g or YALI0D24750g or YALI0C23859g or YALI0E27654g or YALI0F10857g | -
acyl-CoA oxidase (cis-hexadec-7-enoyl-CoA) (No1) | 3.2337e-05 prot_O74934 [cytoplasm] + pmet_y002246 [peroxisome] → hydrogen peroxide [peroxisome] + trans-2,cis-7-hexadecadienoyl-CoA [peroxisome] | several | - | YALI0E32835g | -
acyl-CoA oxidase (cis-hexadec-7-enoyl-CoA) (No2) | 3.2337e-05 prot_O74936 [cytoplasm] + pmet_y002246 [peroxisome] → hydrogen peroxide [peroxisome] + trans-2,cis-7-hexadecadienoyl-CoA [peroxisome] | several | - | YALI0D24750g | -
acyl-CoA oxidase (cis-hexadec-7-enoyl-CoA) (No3) | 3.2337e-05 prot_O74935 [cytoplasm] + pmet_y002246 [peroxisome] → hydrogen peroxide [peroxisome] + trans-2,cis-7-hexadecadienoyl-CoA [peroxisome] | several | - | - | -
acetyl-CoA C-acyltransferase (cis-tetradec-5-enoyl-CoA) (No1) | coenzyme A [peroxisome] + 3-oxo-cis-hexadec-7-enoyl-CoA [peroxisome] + 1.8769e-05 prot_Q05493 [cytoplasm] → acetyl-CoA [peroxisome] + cis-tetradec-5-enoyl-CoA [peroxisome] | several | - | YALI0E18568g | -
acyl-CoA oxidase (cis-tetradec-5-enoyl-CoA) (arm) | oxygen + cis-tetradec-5-enoyl-CoA → pmet_y002247 | peroxisome | - | YALI0E32835g or YALI0E06567g or YALI0D24750g or YALI0C23859g or YALI0E27654g or YALI0F10857g | -
acyl-CoA oxidase (cis-tetradec-5-enoyl-CoA) (No1) | 3.2337e-05 prot_O74934 [cytoplasm] + pmet_y002247 [peroxisome] → hydrogen peroxide [peroxisome] + trans-2,cis-5-tetradecadienoyl-CoA [peroxisome] | several | - | YALI0E32835g | -
acyl-CoA oxidase (cis-tetradec-5-enoyl-CoA) (No2) | 3.2337e-05 prot_O74936 [cytoplasm] + pmet_y002247 [peroxisome] → hydrogen peroxide [peroxisome] + trans-2,cis-5-tetradecadienoyl-CoA [peroxisome] | several | - | YALI0D24750g | -
acyl-CoA oxidase (cis-tetradec-5-enoyl-CoA) (No3) | 3.2337e-05 prot_O74935 [cytoplasm] + pmet_y002247 [peroxisome] → hydrogen peroxide [peroxisome] + trans-2,cis-5-tetradecadienoyl-CoA [peroxisome] | several | - | - | -
acetyl-CoA C-acyltransferase (cis-dodec-3-enoyl-CoA) (No1) | coenzyme A [peroxisome] + 3-oxo-cis-tetradec-5-enoyl-CoA [peroxisome] + 1.8769e-05 prot_Q05493 [cytoplasm] → acetyl-CoA [peroxisome] + cis-dodec-3-enoyl-CoA [peroxisome] | several | - | YALI0E18568g | -
glutaryl-CoA dehydrogenase (No1) | FAD [mitochondrion] + glutaryl-CoA [mitochondrion] + 3.0899e-07 prot_Q6C8C6 [cytoplasm] + 3.0899e-07 prot_Q6C3M8 [cytoplasm] + 3.0899e-07 prot_Q6C5L8 [cytoplasm] → carbon dioxide [mitochondrion] + FADH2 [mitochondrion] + crotonoyl-CoA [mitochondrion] | several | - | YALI0E33517g and YALI0E16929g and YALI0D20768g | -
alcohol dehydrogenase (ethanol to acetaldehyde) (No1) | ethanol + NAD + 3.1023e-07 prot_F2Z678 → acetaldehyde + H+ + NADH | cytoplasm | - | - | -
aldehyde dehydrogenase (acetaldehyde, NADP) (arm) | acetaldehyde + H2O + NADP(+) → pmet_y000173 | cytoplasm | - | YALI0C03025g or YALI0D07942g or YALI0E00264g or YALI0F04444g | -
aldehyde dehydrogenase (acetaldehyde, NADP) (No1) | 1.41e-05 prot_Q6CD79 + pmet_y000173 → acetate + 2 H+ + NADPH | cytoplasm | - | YALI0C03025g | -
aldehyde dehydrogenase (acetaldehyde, NADP) (No2) | 7.7375e-06 prot_Q6C9V7 + pmet_y000173 → acetate + 2 H+ + NADPH | cytoplasm | - | YALI0D07942g | -
aldehyde dehydrogenase (acetaldehyde, NADP) (No3) | 1.41e-05 prot_Q6C7J6 + pmet_y000173 → acetate + 2 H+ + NADPH | cytoplasm | - | YALI0E00264g | -
aldehyde dehydrogenase (acetaldehyde, NADP) (No4) | 7.7375e-06 prot_Q6C2W9 + pmet_y000173 → acetate + 2 H+ + NADPH | cytoplasm | - | YALI0F04444g | -
alcohol dehydrogenase, (acetaldehyde to ethanol) (No1) | acetaldehyde + H+ + NADH + 9.8155e-07 prot_F2Z678 → ethanol + NAD | cytoplasm | - | - | -
fatty-acid--CoA ligase (dodecanoate), ER membrane (No1) | coenzyme A [endoplasmic reticulum membrane] + ATP [endoplasmic reticulum membrane] + laurate [endoplasmic reticulum membrane] + 0.0095785 prot_Q6C8Q3 [cytoplasm] → lauroyl-CoA [endoplasmic reticulum membrane] + AMP [endoplasmic reticulum membrane] + diphosphate [endoplasmic reticulum membrane] | several | - | YALI0D17864g | -
fatty-acid--CoA ligase (dodecanoate), ER membrane (reversible) (No1) | lauroyl-CoA [endoplasmic reticulum membrane] + AMP [endoplasmic reticulum membrane] + diphosphate [endoplasmic reticulum membrane] + 1.8372e-05 prot_Q6C8Q3 [cytoplasm] → coenzyme A [endoplasmic reticulum membrane] + ATP [endoplasmic reticulum membrane] + laurate [endoplasmic reticulum membrane] | several | - | YALI0D17864g | -
fatty-acid--CoA ligase (tetradecanoate), ER membrane (No1) | coenzyme A [endoplasmic reticulum membrane] + ATP [endoplasmic reticulum membrane] + myristate [endoplasmic reticulum membrane] + 0.0095785 prot_Q6C8Q3 [cytoplasm] → myristoyl-CoA [endoplasmic reticulum membrane] + AMP [endoplasmic reticulum membrane] + diphosphate [endoplasmic reticulum membrane] | several | - | YALI0D17864g | -
fatty-acid--CoA ligase (tetradecanoate), ER membrane (reversible) (No1) | myristoyl-CoA [endoplasmic reticulum membrane] + AMP [endoplasmic reticulum membrane] + diphosphate [endoplasmic reticulum membrane] + 1.8372e-05 prot_Q6C8Q3 [cytoplasm] → coenzyme A [endoplasmic reticulum membrane] + ATP [endoplasmic reticulum membrane] + myristate [endoplasmic reticulum membrane] | several | - | YALI0D17864g | -
fatty-acid--CoA ligase (hexadecanoate), ER membrane (No1) | coenzyme A [endoplasmic reticulum membrane] + ATP [endoplasmic reticulum membrane] + palmitate [endoplasmic reticulum membrane] + 0.0095785 prot_Q6C8Q3 [cytoplasm] → palmitoyl-CoA [endoplasmic reticulum membrane] + AMP [endoplasmic reticulum membrane] + diphosphate [endoplasmic reticulum membrane] | several | - | YALI0D17864g | -
fatty-acid--CoA ligase (hexadecanoate), ER membrane (reversible) (No1) | palmitoyl-CoA [endoplasmic reticulum membrane] + AMP [endoplasmic reticulum membrane] + diphosphate [endoplasmic reticulum membrane] + 1.8372e-05 prot_Q6C8Q3 [cytoplasm] → coenzyme A [endoplasmic reticulum membrane] + ATP [endoplasmic reticulum membrane] + palmitate [endoplasmic reticulum membrane] | several | - | YALI0D17864g | -
fatty-acid--CoA ligase (hexadecenoate), ER membrane (No1) | coenzyme A [endoplasmic reticulum membrane] + ATP [endoplasmic reticulum membrane] + palmitoleate [endoplasmic reticulum membrane] + 0.0095785 prot_Q6C8Q3 [cytoplasm] → palmitoleoyl-CoA [endoplasmic reticulum membrane] + AMP [endoplasmic reticulum membrane] + diphosphate [endoplasmic reticulum membrane] | several | - | YALI0D17864g | -
fatty-acid--CoA ligase (hexadecenoate), ER membrane (reversible) (No1) | palmitoleoyl-CoA [endoplasmic reticulum membrane] + AMP [endoplasmic reticulum membrane] + diphosphate [endoplasmic reticulum membrane] + 1.8372e-05 prot_Q6C8Q3 [cytoplasm] → coenzyme A [endoplasmic reticulum membrane] + ATP [endoplasmic reticulum membrane] + palmitoleate [endoplasmic reticulum membrane] | several | - | YALI0D17864g | -
fatty-acid--CoA ligase (octadecanoate), ER membrane (No1) | coenzyme A [endoplasmic reticulum membrane] + ATP [endoplasmic reticulum membrane] + stearate [endoplasmic reticulum membrane] + 0.0095785 prot_Q6C8Q3 [cytoplasm] → stearoyl-CoA [endoplasmic reticulum membrane] + AMP [endoplasmic reticulum membrane] + diphosphate [endoplasmic reticulum membrane] | several | - | YALI0D17864g | -
fatty-acid--CoA ligase (octadecanoate), ER membrane (reversible) (No1) | stearoyl-CoA [endoplasmic reticulum membrane] + AMP [endoplasmic reticulum membrane] + diphosphate [endoplasmic reticulum membrane] + 1.8372e-05 prot_Q6C8Q3 [cytoplasm] → coenzyme A [endoplasmic reticulum membrane] + ATP [endoplasmic reticulum membrane] + stearate [endoplasmic reticulum membrane] | several | - | YALI0D17864g | -
fatty-acid--CoA ligase (octadecenoate), ER membrane (No1) | coenzyme A [endoplasmic reticulum membrane] + ATP [endoplasmic reticulum membrane] + oleate [endoplasmic reticulum membrane] + 0.0095785 prot_Q6C8Q3 [cytoplasm] → oleoyl-CoA [endoplasmic reticulum membrane] + AMP [endoplasmic reticulum membrane] + diphosphate [endoplasmic reticulum membrane] | several | - | YALI0D17864g | -
fatty-acid--CoA ligase (octadecenoate), ER membrane (reversible) (No1) | oleoyl-CoA [endoplasmic reticulum membrane] + AMP [endoplasmic reticulum membrane] + diphosphate [endoplasmic reticulum membrane] + 1.8372e-05 prot_Q6C8Q3 [cytoplasm] → coenzyme A [endoplasmic reticulum membrane] + ATP [endoplasmic reticulum membrane] + oleate [endoplasmic reticulum membrane] | several | - | YALI0D17864g | -
fatty-acid--CoA ligase (dodecanoate), lipid particle (No1) | coenzyme A [lipid particle] + ATP [lipid particle] + laurate [lipid particle] + 0.0095785 prot_Q6C8Q3 [cytoplasm] → diphosphate [lipid particle] + AMP [lipid particle] + lauroyl-CoA [lipid particle] | several | - | YALI0D17864g | -
fatty-acid--CoA ligase (dodecanoate), lipid particle (reversible) (No1) | diphosphate [lipid particle] + AMP [lipid particle] + lauroyl-CoA [lipid particle] + 1.8372e-05 prot_Q6C8Q3 [cytoplasm] → coenzyme A [lipid particle] + ATP [lipid particle] + laurate [lipid particle] | several | - | YALI0D17864g | -
fatty-acid--CoA ligase (tetradecanoate), lipid particle (No1) | coenzyme A [lipid particle] + ATP [lipid particle] + myristate [lipid particle] + 0.0095785 prot_Q6C8Q3 [cytoplasm] → diphosphate [lipid particle] + AMP [lipid particle] + myristoyl-CoA [lipid particle] | several | - | YALI0D17864g | -
fatty-acid--CoA ligase (tetradecanoate), lipid particle (reversible) (No1) | diphosphate [lipid particle] + AMP [lipid particle] + myristoyl-CoA [lipid particle] + 1.8372e-05 prot_Q6C8Q3 [cytoplasm] → coenzyme A [lipid particle] + ATP [lipid particle] + myristate [lipid particle] | several | - | YALI0D17864g | -
fatty-acid--CoA ligase (hexadecanoate), lipid particle (No1) | coenzyme A [lipid particle] + ATP [lipid particle] + palmitate [lipid particle] + 0.0095785 prot_Q6C8Q3 [cytoplasm] → diphosphate [lipid particle] + AMP [lipid particle] + palmitoyl-CoA [lipid particle] | several | - | YALI0D17864g | -
fatty-acid--CoA ligase (hexadecanoate), lipid particle (reversible) (No1) | diphosphate [lipid particle] + AMP [lipid particle] + palmitoyl-CoA [lipid particle] + 1.8372e-05 prot_Q6C8Q3 [cytoplasm] → coenzyme A [lipid particle] + ATP [lipid particle] + palmitate [lipid particle] | several | - | YALI0D17864g | -
fatty-acid--CoA ligase (hexadecenoate), lipid particle (No1) | coenzyme A [lipid particle] + ATP [lipid particle] + palmitoleate [lipid particle] + 0.0095785 prot_Q6C8Q3 [cytoplasm] → diphosphate [lipid particle] + AMP [lipid particle] + palmitoleoyl-CoA [lipid particle] | several | - | YALI0D17864g | -
fatty-acid--CoA ligase (hexadecenoate), lipid particle (reversible) (No1) | diphosphate [lipid particle] + AMP [lipid particle] + palmitoleoyl-CoA [lipid particle] + 1.8372e-05 prot_Q6C8Q3 [cytoplasm] → coenzyme A [lipid particle] + ATP [lipid particle] + palmitoleate [lipid particle] | several | - | YALI0D17864g | -
fatty-acid--CoA ligase (octadecanoate), lipid particle (No1) | coenzyme A [lipid particle] + ATP [lipid particle] + stearate [lipid particle] + 0.0095785 prot_Q6C8Q3 [cytoplasm] → diphosphate [lipid particle] + AMP [lipid particle] + stearoyl-CoA [lipid particle] | several | - | YALI0D17864g | -
fatty-acid--CoA ligase (octadecanoate), lipid particle (reversible) (No1) | diphosphate [lipid particle] + AMP [lipid particle] + stearoyl-CoA [lipid particle] + 1.8372e-05 prot_Q6C8Q3 [cytoplasm] → coenzyme A [lipid particle] + ATP [lipid particle] + stearate [lipid particle] | several | - | YALI0D17864g | -
fatty-acid--CoA ligase (octadecenoate), lipid particle (No1) | coenzyme A [lipid particle] + ATP [lipid particle] + oleate [lipid particle] + 0.0095785 prot_Q6C8Q3 [cytoplasm] → diphosphate [lipid particle] + AMP [lipid particle] + oleoyl-CoA [lipid particle] | several | - | YALI0D17864g | -
fatty-acid--CoA ligase (octadecenoate), lipid particle (reversible) (No1) | diphosphate [lipid particle] + AMP [lipid particle] + oleoyl-CoA [lipid particle] + 1.8372e-05 prot_Q6C8Q3 [cytoplasm] → coenzyme A [lipid particle] + ATP [lipid particle] + oleate [lipid particle] | several | - | YALI0D17864g | -
fatty-acid--CoA ligase (arachidate), cell envelope (No1) | ATP [cell envelope] + coenzyme A [cell envelope] + arachidate [cell envelope] + 0.0095785 prot_Q6C8Q3 [cytoplasm] → AMP [cell envelope] + diphosphate [cell envelope] + icosanoyl-CoA [cell envelope] | several | - | YALI0D17864g | -
fatty-acid--CoA ligase (arachidate), cell envelope (reversible) (No1) | AMP [cell envelope] + diphosphate [cell envelope] + icosanoyl-CoA [cell envelope] + 1.8372e-05 prot_Q6C8Q3 [cytoplasm] → ATP [cell envelope] + coenzyme A [cell envelope] + arachidate [cell envelope] | several | - | YALI0D17864g | -
fatty-acid--CoA ligase (behenate), cell envelope (No1) | ATP [cell envelope] + coenzyme A [cell envelope] + behenate [cell envelope] + 0.0095785 prot_Q6C8Q3 [cytoplasm] → AMP [cell envelope] + diphosphate [cell envelope] + docosanoyl-CoA [cell envelope] | several | - | YALI0D17864g | -
fatty-acid--CoA ligase (behenate), cell envelope (reversible) (No1) | AMP [cell envelope] + diphosphate [cell envelope] + docosanoyl-CoA [cell envelope] + 1.8372e-05 prot_Q6C8Q3 [cytoplasm] → ATP [cell envelope] + coenzyme A [cell envelope] + behenate [cell envelope] | several | - | YALI0D17864g | -
fatty-acid--CoA ligase (lignoceric acid), cell envelope (No1) | ATP [cell envelope] + coenzyme A [cell envelope] + lignoceric acid [cell envelope] + 0.0095785 prot_Q6C8Q3 [cytoplasm] → AMP [cell envelope] + diphosphate [cell envelope] + tetracosanoyl-CoA [cell envelope] | several | - | YALI0D17864g | -
fatty-acid--CoA ligase (lignoceric acid), cell envelope (reversible) (No1) | AMP [cell envelope] + diphosphate [cell envelope] + tetracosanoyl-CoA [cell envelope] + 1.8372e-05 prot_Q6C8Q3 [cytoplasm] → ATP [cell envelope] + coenzyme A [cell envelope] + lignoceric acid [cell envelope] | several | - | YALI0D17864g | -
fatty-acid--CoA ligase (cerotic acid), cell envelope (No1) | ATP [cell envelope] + coenzyme A [cell envelope] + cerotic acid [cell envelope] + 0.0095785 prot_Q6C8Q3 [cytoplasm] → AMP [cell envelope] + diphosphate [cell envelope] + hexacosanoyl-CoA [cell envelope] | several | - | YALI0D17864g | -
fatty-acid--CoA ligase (cerotic acid), cell envelope (reversible) (No1) | AMP [cell envelope] + diphosphate [cell envelope] + hexacosanoyl-CoA [cell envelope] + 1.8372e-05 prot_Q6C8Q3 [cytoplasm] → ATP [cell envelope] + coenzyme A [cell envelope] + cerotic acid [cell envelope] | several | - | YALI0D17864g | -

Genes: YALI0E16016g, YALI0E18568g, YALI0E11099g, YALI0D24750g, YALI0C03025g, YALI0D07942g, YALI0E00264g, YALI0F04444g, YALI0F09603g, YALI0D17864g, YALI0E32835g, YALI0E06567g, YALI0C23859g, YALI0E27654g, YALI0F10857g, YALI0E33517g, YALI0E16929g, YALI0D20768g